A KEGG organism pathway
Organism: Mycobacterium hainanense (Prokaryotes > Bacteria > Actinomycetota > Mycobacterium)
Genes are placed on KEGG's reference pathway by orthology. The organism may not use every step.
Only part of this genome's gene assignments is listed here.

Genes:
  ACEL92_23055: DNA-directed RNA polymerase subunit beta [K03043; EC 2.7.7.6]
  rpoZ (ACEL92_16400): DNA-directed RNA polymerase subunit omega [K03060; EC 2.7.7.6]

This pathway is RNA polymerase - Mycobacterium hainanense.
KEGG pathway mhaf03020
Class: Genetic Information Processing > Transcription
